Target: Kcnk1
Organism: Mus musculus (translated from human by orthology)
Identifier: O08581
Protein name: Potassium channel subfamily K member 1

Regulation collected from pathway and interaction resources:
- Foxp3 (Forkhead box protein P3) regulates transcription of Kcnk1 [HTRIdb; PMID 20554955]
- Binding partners, no direction known: Kcnk1 [DIP, HINT, HPRD; PMID 20498050, 22282804, 8978667]; Ube2i [HINT, HPRD; PMID 15820677, 20498050]